One subsystem of AGORA2 Granulicatella adiacens ATCC 49175, a genome-scale metabolic model of Granulicatella adiacens ATCC 49175, version 2.01: 18 reactions and 2 genes.
Reactions are grouped by the subsystem they have in other AGORA2 strains.

reaction | equation | compartment | EC | gene rule | PMID
Hydrolysis of L-alanyl-L-aspartate | L-alanyl-L-aspartate + H2O ⇌ L-alanine + L-aspartate | cytoplasm | 3.4.11.23 | g.2710.peg.480 or g.2710.peg.1467 | -
Hydrolysis of L-alanyl-L-glutamine | L-alanyl-L-glutamine + H2O ⇌ L-alanine + L-glutamine | cytoplasm | 3.4.11.23 | g.2710.peg.480 or g.2710.peg.1467 | -
Hydrolysis of L-alanyl-L-glutamate | L-alanyl-L-glutamate + H2O ⇌ L-alanine + L-glutamate | cytoplasm | 3.4.11.23 | g.2710.peg.480 or g.2710.peg.1467 | -
Hydrolysis of L-alanylglycine | L-alanylglycine + H2O ⇌ L-alanine + Glycine | cytoplasm | 3.4.11.23 | g.2710.peg.480 or g.2710.peg.1467 | -
Hydrolysis of L-alanyl-L-histidine | L-alanyl-L-histidine + H2O ⇌ L-alanine + L-histidine | cytoplasm | 3.4.11.23 | g.2710.peg.480 or g.2710.peg.1467 | -
Hydrolysis of L-alanyl-L-leucine | L-alanyl-L-leucine + H2O ⇌ L-alanine + L-leucine | cytoplasm | 3.4.11.23 | g.2710.peg.480 or g.2710.peg.1467 | -
Hydrolysis of L-alanyl-L-threonine | L-alanyl-L-threonine + H2O ⇌ L-alanine + L-threonine | cytoplasm | 3.4.11.23 | g.2710.peg.480 or g.2710.peg.1467 | -
Hydrolysis of L-methionyl-L-alanine | H2O + L-methionyl-L-alanine ⇌ L-alanine + L-methionine | cytoplasm | 3.4.11.23 | g.2710.peg.480 or g.2710.peg.1467 | -
Hydrolysis of Glycyl-L-methionine | Glycyl-L-methionine + H2O ⇌ Glycine + L-methionine | cytoplasm | 3.4.11.23 | g.2710.peg.480 or g.2710.peg.1467 | -
Hydrolysis of Glycyl-L-asparagine | Glycyl-L-asparagine + H2O ⇌ L-asparagine + Glycine | cytoplasm | 3.4.11.23 | g.2710.peg.480 or g.2710.peg.1467 | -
Hydrolysis of Glycyl-L-aspartate | Glycyl-L-aspartate + H2O ⇌ L-aspartate + Glycine | cytoplasm | 3.4.11.23 | g.2710.peg.480 or g.2710.peg.1467 | -
Hydrolysis of Glycyl-L-glutamine | Glycyl-L-glutamine + H2O ⇌ L-glutamine + Glycine | cytoplasm | 3.4.11.23 | g.2710.peg.480 or g.2710.peg.1467 | -
Hydrolysis of Glycyl-L-glutamate | Glycyl-L-glutamate + H2O ⇌ L-glutamate + Glycine | cytoplasm | 3.4.11.23 | g.2710.peg.480 or g.2710.peg.1467 | -
Hydrolysis of Glycylleucine | Glycylleucine + H2O ⇌ Glycine + L-leucine | cytoplasm | 3.4.11.2 | g.2710.peg.480 or g.2710.peg.1467 | -
Hydrolysis of Glycylphenylalanine | Glycylphenylalanine + H2O ⇌ Glycine + L-phenylalanine | cytoplasm | 3.4.11.2 | g.2710.peg.480 or g.2710.peg.1467 | -
Hydrolysis of Prolylglycine | Glycylproline + H2O ⇌ Glycine + L-proline | cytoplasm | 3.4.13.18 | g.2710.peg.480 or g.2710.peg.1467 | -
Hydrolysis of Glycyl-L-tyrosine | Glycyl-L-tyrosine + H2O ⇌ Glycine + L-tyrosine | cytoplasm | 3.4.11.23 | g.2710.peg.480 or g.2710.peg.1467 | -
Gly-Cys aminopeptidase | Gly-Cys + H2O → L-cysteine + Glycine | cytoplasm | - | g.2710.peg.480 or g.2710.peg.1467 | -

Genes: g.2710.peg.480, g.2710.peg.1467

Subsystem: Peptide metabolism